Organism: Ceratophyllum demersum
Source: MapMan bin assignment (PLAZA 5.0)

Receptor protein (1):
CDE04G0193

MapMan bin: Phytohormone action > salicylic acid > perception and signal transduction
Identifier: 11.8.2
Parent bin: Phytohormone action > salicylic acid
Child terms with annotated genes: Phytohormone action > salicylic acid > perception and signal transduction > receptor protein (NPR1) (1)
